Organism: Aquilegia oxysepala
Source: MapMan bin assignment (PLAZA 5.0)

Subgroup 1 (1):
Aqoxy5G00112

Subgroup 2 (2):
Aqoxy4G03190, Aqoxy5G01093

Subgroup 3 (1):
Aqoxy5G01331

COP1-SPA subcomplex (6):
Aqoxy1G01620, Aqoxy1G02403, Aqoxy1G02898, Aqoxy4G00774, Aqoxy5G04129, Aqoxy7G00157

MapMan bin: Protein homeostasis > ubiquitin-proteasome system > ubiquitin-fold protein conjugation > Cullin-based ubiquitylation complexes > CUL4-DDB1 E3 ubiquitin ligase complexes > substrate adaptor activities
Identifier: 19.2.2.8.3.4
Parent bin: Protein homeostasis > ubiquitin-proteasome system > ubiquitin-fold protein conjugation > Cullin-based ubiquitylation complexes > CUL4-DDB1 E3 ubiquitin ligase complexes
Child terms with annotated genes: Protein homeostasis > ubiquitin-proteasome system > ubiquitin-fold protein conjugation > Cullin-based ubiquitylation complexes > CUL4-DDB1 E3 ubiquitin ligase complexes > substrate adaptor activities > substrate adaptor (OZS3) (1); Protein homeostasis > ubiquitin-proteasome system > ubiquitin-fold protein conjugation > Cullin-based ubiquitylation complexes > CUL4-DDB1 E3 ubiquitin ligase complexes > substrate adaptor activities > substrate adaptor (ABD1) (2); Protein homeostasis > ubiquitin-proteasome system > ubiquitin-fold protein conjugation > Cullin-based ubiquitylation complexes > CUL4-DDB1 E3 ubiquitin ligase complexes > substrate adaptor activities > substrate adaptor (ASG2) (1); Protein homeostasis > ubiquitin-proteasome system > ubiquitin-fold protein conjugation > Cullin-based ubiquitylation complexes > CUL4-DDB1 E3 ubiquitin ligase complexes > substrate adaptor activities > COP1-SPA substrate adaptor subcomplex (6)
